Organism: Lactuca sativa
Source: LettuceCyc enzyme list, placed on PMN pathways by enzyme name (computationally predicted pathway/genome database)

Reactions in order:
1. 2 ATP + L-glutamine + hydrogen carbonate + H2O => L-glutamate + carbamoyl phosphate + 2 ADP + phosphate + 2 H+ (EC 6.3.5.5)
   enzyme: carbamoyl phosphate synthetase, encoded by LSAT_1_V5_GN_2_115701, LSAT_1_V5_GN_0_41420, LSAT_1_V5_GN_2_73161, LSAT_1_V5_GN_5_128341, LSAT_1_V5_GN_9_7920, LSAT_1_V5_GN_8_97760
2. L-aspartate + carbamoyl phosphate => H+ + N-carbamoyl-L-aspartate + phosphate (EC 2.1.3.2)
   enzyme: aspartate carbamoyltransferase, encoded by LSAT_1_V5_GN_5_3200, LSAT_1_V5_GN_0_47481, LSAT_1_V5_GN_7_113801, LSAT_1_V5_GN_3_138340, LSAT_1_V5_GN_3_138320, LSAT_1_V5_GN_9_64201, LSAT_1_V5_GN_0_6420
3. H+ + N-carbamoyl-L-aspartate => (S)-dihydroorotate + H2O (EC 3.5.2.3)
   enzyme: dihydroorotase, encoded by LSAT_1_V5_GN_4_66761
4. an electron-transfer quinone + (S)-dihydroorotate [in] => an electron-transfer quinol + orotate [in] (EC 1.3.5.2; location: inner membrane (sensu Gram-negative Bacteria))
   enzyme: dihydroorotate dehydrogenase, encoded by LSAT_1_V5_GN_1_81660, LSAT_1_V5_GN_1_81640
5. 5-phospho-α-D-ribose 1-diphosphate + orotate => orotidine 5'-phosphate + diphosphate (EC 2.4.2.10)
   enzyme: orotate phosphoribosyltransferase, encoded by LSAT_1_V5_GN_5_157360
6. orotidine 5'-phosphate + H+ => UMP + CO2 (EC 4.1.1.23)
   enzyme: orotidine-5'-phosphate decarboxylase, encoded by LSAT_1_V5_GN_5_157360

Genes (17): LSAT_1_V5_GN_2_115701, LSAT_1_V5_GN_0_41420, LSAT_1_V5_GN_2_73161, LSAT_1_V5_GN_5_128341, LSAT_1_V5_GN_9_7920, LSAT_1_V5_GN_8_97760, LSAT_1_V5_GN_5_3200, LSAT_1_V5_GN_0_47481, LSAT_1_V5_GN_7_113801, LSAT_1_V5_GN_3_138340, LSAT_1_V5_GN_3_138320, LSAT_1_V5_GN_9_64201, LSAT_1_V5_GN_0_6420, LSAT_1_V5_GN_4_66761, LSAT_1_V5_GN_1_81660, LSAT_1_V5_GN_1_81640, LSAT_1_V5_GN_5_157360

This is the pathway UMP biosynthesis I

Identifier: PWY-5686
Synonyms: uridine-5'-phosphate biosynthesis I; de novo biosynthesis of uridine-5'-phosphate I; de novo biosynthesis of uridine-5'-monophosphate I
Pathway class: UMP Biosynthesis
Part of: superpathway of pyrimidine deoxyribonucleotides de novo biosynthesis; superpathway of pyrimidine ribonucleotides de novo biosynthesis
Linked pathways: UMP -> UTP and CTP de novo biosynthesis; L-aspartate -> L-aspartate biosynthesis; L-glutamine -> L-glutamine biosynthesis I
Evidence in the reference record: experimental

Summary (from the reference record of this pathway):
General background: Besides purines (see superpathway of purine nucleotides de novo biosynthesis I) pyrimidines represent the other class of nucleotides found in all living organisms. Pyrimidines belong to the most important cellular components involved in growth, development and reproduction of plants as well as a large number of essential metabolic progressions such as interconversions from sugar to polysaccharides to glycoproteins and phospholipids [PMID 12369616] [PMID 14977572] [PMID 16024685] [PMID 16669783]. The de novo biosynthesis of pyrimidine nucleotide (this pathway) appears to be one of the most ancient biochemical pathways as it is evolutionary conserved in all species. Although the enzymatic steps in this pathway are conserved throughout all living beings some differences in the enzymes are perceptible between plants and other organisms. While in plants the first three steps are catalyzed by three different proteins such as in bacteria mammals proceed via one multifunctional protein, i.e. CAD (Carbamoylphosphate/synthase-Aspartate/transcarbamoylase-Dihydroorotase) [PMID 8619816]. But then, the last two steps of the pathway are carried out by a bi-functional enzyme in plants and mammals (UMP synthetase) [PMID 2876681] [PMID 9490773] whereas bacteria express two separate proteins for that purpose. Insofar, the plant pathway in terms of enzymes resembles a chimera between prokaryotes and other eukaryotic organisms. All the enzymatic steps but one takes place in the chloroplast [PMID 16664505]. The one exception is the reaction catalyzed by dihydroorotate dehydrogenase, forming orotate (OA) from dihydroorotate (DHO) that has been found to occur in the mitochondria. Therefore the de novo pyrimidine biosynthesis pathway is distributed between two different subcellular locations implying the involvement of transporters. These transporters have to organize the transport of DHO into and OR out of the mitochondria to provide the UMP synthase with the substrate for the final reaction that forms UMP. So far, none of those transporters have been identified yet but recent research concerning a large family of nucleoside transporters in Arabidopsis thaliana indicate that some of them may be functional complementary to transporters involved in yeast pyrimidine metabolism such as the yeast uracil permease [PMID 12810710]. About the pathway: The de novo pyrimidine nucleotide biosynthetic pathway comprises of six enzymatic steps converting carbamoyl phosphate (CP), aspartate and 5-phosphoribosyl-1-pyrophosphate (PRPP) to the first pyrimidin, i.e. uridine-5'-monophosphate (UMP). The first enzyme, carbamoylphosphate synthase (CPSase) forms carbamoyl-phosphate which is not only an intermediate of pyrimidine synthesis but also a precursor for arginine biosynthesis I (via L-ornithine). The CPAse in plants consists of two subunits which are encoded by different genes. The small subunit (CarA - At3g27740) of CPAse exhibits glutamine amidotransferase activity (EC 6.3.5.5) whereas the large subunit (CarB - At1g29900) catalyzes the CPAse reaction (see ammonium + CO2 + 2 ATP + H2O → carbamoyl-phosphate + 2 ADP + phosphate + 3 H+) and is discussed as having regulatory properties. However, the enzyme has not yet been isolated and functionally characterized in Arabidosis. The next step catalyzed by aspartate transcarbamoylase (ATCase) condensates CP with aspartate and forms carbamoylaspartate (CA) [PMID 8041358] which is cyclizised in the following reaction top form the pyrimidine ring in dihydroorotate. The cDNA of Arabidopsis thaliana encoding for the corresponding enzyme, i.e. dihydroorotase has been isolated but remains to be characterized. The dihydroorotic dehydrogenase, the enzyme oxidizing dihydroorotate to yield orotate has been identified in Arabidopsis by functional complementation of auxotrophic yeast mutants [PMID 1303803] and its purified form shown to be structurally and biochemically different from the corresponding animal enzyme [PMID 12372626]. The final two steps, the condensation of orotate with PRPP forming orotidine 5'-monophosphate (OMP) followed by the decarboylation or OMP to finally form UMP is carried out by the bi-functional UMP synthase. The gene encoding this enzyme merges orotate phosphoribosyltransferase activity (5'-domain) and orotidylate decarboxylase acitivity (3'-domain) which has been shown by functional complementation in yeast mutants deficient in either one of those activities [PMID 8041358]. This step is considered as the rate-limiting step of the overall de novo biosynthesis of pyrimidine nucleotides [PMID 9490773].
